Pathway: FoxO signaling pathway - Chrysemys picta (western painted turtle)
KEGG pathway cpic04068
Organism: Chrysemys picta (western painted turtle) (Eukaryotes > Animals > Reptiles > Testudines)
Derived from the reference map by orthology, which does not show that the pathway is active here.
Class: Environmental Information Processing > Signal transduction

Interactions and regulation (reference wiring, genes placed by orthology):
  Key: -> activation, -| inhibition, => induced expression, =| repressed expression, --- binding, -+- dissociation, ..> indirect effect, -/- lost interaction, ... state change.
  TGFB1/TGFB2/TGFB3 -> TGFBR1/TGFBR2/101930851 [TGFBR2]
  TGFBR1/TGFBR2/101930851 [TGFBR2] -> SMAD3
  ADP -> STK11
  STK11 -> PRKAA1 group (PRKAA1, PRKAA2, PRKAB2, PRKAB1, PRKAG1, PRKAG3, PRKAG2); FOXO1 group (FOXO1, FOXO3, FOXO4, FOXO6) (phosphorylation)
  PRKAA1 group -> FOXO1 group (phosphorylation)
  AMP -> STK11
  SMAD4/101944321 [SMAD4] -> SMAD3
  MAPK8/MAPK10/MAPK9 -> FOXO1 group (phosphorylation)
  STK4 -> FOXO1 group (phosphorylation)
  NLK/101946382 [NLK] -| FOXO1 group (phosphorylation)
  IGF1 -> IGF1R
  IGF1R -> IRS1/IRS2/IRS4
  IRS1/IRS2/IRS4 -> PIK3CD group (PIK3CD, PIK3CA, PIK3CB, PIK3R2, PIK3R3, PIK3R1)
  PIK3CD group -> Phosphatidylinositol-3,4,5-trisphosphate
  Phosphatidylinositol-3,4,5-trisphosphate -> PDPK1
  PDPK1 -> CHUK/IKBKB; AKT1/AKT2/AKT3; SGK1/SGK2/SGK3 (phosphorylation)
  SGK1/SGK2/SGK3 -| FOXO1 group (phosphorylation)
  AKT1/AKT2/AKT3 -> CHUK/IKBKB (phosphorylation)
  AKT1/AKT2/AKT3 -| FOXO1 group (phosphorylation)
  CHUK/IKBKB -| FOXO1 group (phosphorylation)
  CHUK/IKBKB -| PTEN
  PTEN -| Phosphatidylinositol-3,4,5-trisphosphate (dephosphorylation)
  INS -> INSR
  INSR -> IRS1/IRS2/IRS4
  SETD7 -| FOXO1 group (methylation)
  L-Glutamate -> GRM1
  GRM1 --- HOMER2/HOMER3/HOMER1; AGAP2
  HOMER2/HOMER3/HOMER1 -> PIK3CD group (indirect effect)
  AGAP2 -> PIK3CD group (indirect effect)
  IL6 -> STAT3 (indirect effect)
  STAT3 -> FOXO1 group
  IL10 -> STAT3 (indirect effect)
  CSNK1E -> FOXO1 group (phosphorylation)
  MAPK13 group (MAPK13, MAPK14, MAPK12, MAPK11) -> FOXO1 group (phosphorylation)
  CDK2 -| FOXO1 group (phosphorylation)
  PRMT1 -> FOXO1 group (methylation)
  USP7 -| FOXO1 group
  FOXO1 group => CCNB1/CCNB2/CCNB3; CCND1; CCNG2; 101946764 [CDKN2B]/101947021 [CDKN2B]; CDKN2D; CDKN1A; CDKN1B; RBL2; PLK1 group (PLK1, PLK2, PLK3, PLK4); GADD45A/GADD45B/GADD45G; FASLG; BCL2L11; TNFSF10; BCL6; BNIP3; ATG12; GABARAPL1/GABARAPL2/GABARAP; CAT; SOD2; ATM; PCK2/PCK1; G6PC2 group (G6PC2, G6PC3, 101945797 [G6PC], 101946077 [G6PC], 101953973 [G6PC]); IL7R; KLF2; S1PR1; RAG1/RAG2; FBXO25/FBXO32; DEPP1
  EGF -> EGFR
  EGFR -> GRB2
  GRB2 -> SOS2/SOS1
  SOS2/SOS1 -> HRAS group (HRAS, KRAS, NRAS, 101951310 [KRAS])
  HRAS group -> BRAF/RAF1
  BRAF/RAF1 -> MAP2K1/MAP2K2 (phosphorylation)
  MAP2K1/MAP2K2 -> MAPK1/MAPK3 (phosphorylation)
  MAPK1/MAPK3 -| FOXO1 group (phosphorylation)

Genes:
  PIK3CD (101934126): phosphatidylinositol 4,5-bisphosphate 3-kinase catalytic subunit delta isoform [K00922; EC 2.7.1.153]
  PIK3CA (101935421): phosphatidylinositol 4,5-bisphosphate 3-kinase catalytic subunit alpha isoform isoform X1 [K00922; EC 2.7.1.153]
  PIK3CB (101940315): phosphatidylinositol 4,5-bisphosphate 3-kinase catalytic subunit beta isoform isoform X1 [K00922; EC 2.7.1.153]
  101945797: glucose-6-phosphatase catalytic subunit 1-like [K01084; EC 3.1.3.9]
  101946077: glucose-6-phosphatase catalytic subunit 1-like [K01084; EC 3.1.3.9]
  G6PC2 (101948116): glucose-6-phosphatase 2 [K01084; EC 3.1.3.9]
  G6PC3 (101952165): glucose-6-phosphatase 3 [K01084; EC 3.1.3.9]
  101953973: glucose-6-phosphatase catalytic subunit 1-like [K01084; EC 3.1.3.9]
  PTEN (101934509): phosphatidylinositol 3,4,5-trisphosphate 3-phosphatase and dual-specificity protein phosphatase PTEN [K01110; EC 3.1.3.16, 3.1.3.48, 3.1.3.67]
  PCK2 (101941745): phosphoenolpyruvate carboxykinase [GTP], mitochondrial [K01596; EC 4.1.1.32]
  PCK1 (101949163): phosphoenolpyruvate carboxykinase, cytosolic [GTP] isoform X1 [K01596; EC 4.1.1.32]
  CDK2 (101933939): cyclin-dependent kinase 2 [K02206; EC 2.7.11.22]
  PIK3R2 (101945673): phosphatidylinositol 3-kinase regulatory subunit beta isoform X1 [K02649]
  PIK3R3 (101947423): phosphatidylinositol 3-kinase regulatory subunit gamma isoform X1 [K02649]
  PIK3R1 (101953817): phosphatidylinositol 3-kinase regulatory subunit alpha isoform X1 [K02649]
  HRAS (101937663): GTPase HRas [K02833]
  SOS2 (101932674): son of sevenless [K03099]
  SOS1 (101939889): son of sevenless [K03099]
  CAT (101937020): catalase isoform X1 [K03781; EC 1.11.1.6]
  SKP2 (101935689): S-phase kinase-associated protein 2 [K03875]
  S1PR1 (101942292): sphingosine 1-phosphate receptor 1 [K04288]
  EGF (101934754): epidermal growth factor [K04357]
  EGFR (101952725): epidermal growth factor receptor isoform X1 [K04361; EC 2.7.10.1]
  GRB2 (101937357): growth factor receptor-bound protein 2 [K04364]
  BRAF (101945568): B-Raf proto-oncogene serine/threonine-protein kinase [K04365; EC 2.7.11.1]
  RAF1 (101933019): RAF proto-oncogene serine/threonine-protein kinase [K04366; EC 2.7.11.1]
  MAP2K1 (101949355): mitogen-activated protein kinase kinase 1 [K04368; EC 2.7.12.2]
  MAP2K2 (101938330): mitogen-activated protein kinase kinase 2 [K04369; EC 2.7.12.2]
  MAPK1 (101936664): mitogen-activated protein kinase 1 isoform X2 [K04371; EC 2.7.11.24]
  MAPK3 (101937531): mitogen-activated protein kinase 3 isoform X1 [K04371; EC 2.7.11.24]
  101930851: TGF-beta receptor type-2 [K04388; EC 2.7.11.30]
  TGFBR2 (101936050): TGF-beta receptor type-2 [K04388; EC 2.7.11.30]
  FASLG (101951265): tumor necrosis factor ligand superfamily member 6 [K04389]
  GADD45A (101933443): growth arrest and DNA damage-inducible protein GADD45 alpha [K04402]
  GADD45B (101945211): growth arrest and DNA damage-inducible protein GADD45 beta [K04402]
  GADD45G (101945778): growth arrest and DNA damage-inducible protein GADD45 gamma [K04402]
  STK4 (101952056): serine/threonine kinase 4 [K04411]
  MAPK8 (101931056): mitogen-activated protein kinase 8 isoform X1 [K04440; EC 2.7.11.24]
  MAPK10 (101936886): mitogen-activated protein kinase 10 isoform X1 [K04440; EC 2.7.11.24]
  MAPK9 (101952425): mitogen-activated protein kinase 9 isoform X1 [K04440; EC 2.7.11.24]
  MAPK13 (101946632): p38 MAP kinase [K04441; EC 2.7.11.24]
  MAPK14 (101948637): p38 MAP kinase [K04441; EC 2.7.11.24]
  MAPK12 (101952286): p38 MAP kinase [K04441; EC 2.7.11.24]
  MAPK11 (101952546): p38 MAP kinase [K04441; EC 2.7.11.24]
  AKT1 (101944155): RAC serine/threonine-protein kinase [K04456; EC 2.7.11.1]
  AKT2 (101946335): RAC serine/threonine-protein kinase [K04456; EC 2.7.11.1]
  AKT3 (101946510): RAC serine/threonine-protein kinase [K04456; EC 2.7.11.1]
  CHUK (101931080): inhibitor of nuclear factor kappa-B kinase subunit alpha [K04467; EC 2.7.11.10]
  101946382: nemo like kinase [K04468; EC 2.7.11.24]
  NLK (101950703): nemo like kinase [K04468; EC 2.7.11.24]
  EP300 (101930946): histone acetyltransferase p300 [K04498; EC 2.3.1.48]
  CREBBP (101940582): CREB-binding protein isoform X3 [K04498; EC 2.3.1.48]
  101944321: mothers against decapentaplegic homolog 4-like isoform X3 [K04501]
  SMAD4 (101946126): mothers against decapentaplegic homolog 4 isoform X1 [K04501]
  CCND1 (101943958): G1/S-specific cyclin-D1 [K04503]
  INS (101937524): insulin [K04526]
  INSR (101947783): insulin receptor [K04527; EC 2.7.10.1]
  SOD2 (101954175): superoxide dismutase [Mn], mitochondrial [K04564; EC 1.15.1.1]
  GRM1 (101940955): metabotropic glutamate receptor 1 [K04603]
  TGFBR1 (101944287): TGF-beta receptor type-1 [K04674; EC 2.7.11.30]
  101946764: cyclin-dependent kinase 4 inhibitor B-like [K04685]
  101947021: cyclin-dependent kinase 4 inhibitor B-like isoform X1 [K04685]
  STAT3 (101952372): signal transducer and activator of transcription 3 isoform X1 [K04692]
  TNFSF10 (101952595): tumor necrosis factor ligand superfamily member 10 isoform X1 [K04721]
  ATM (101949002): serine-protein kinase ATM isoform X1 [K04728; EC 2.7.11.1]
  IL7R (101937386): interleukin-7 receptor subunit alpha [K05072]
  IGF1R (101952328): insulin-like growth factor 1 receptor [K05087; EC 2.7.10.1]
  IL6 (101951588): interleukin 6 [K05405]
  IL10 (101942064): interleukin 10 [K05443]
  IGF1 (101939474): insulin-like growth factor I [K05459]
  CCNB1 (101931319): G2/mitotic-specific cyclin-B1 [K05868]
  PDPK1 (101943277): 3-phosphoinositide-dependent protein kinase 1 isoform X6 [K06276; EC 2.7.11.1]
  CDKN2D (101939954): cyclin-dependent kinase 4 inhibitor D [K06623]
  CDKN1B (101954164): cyclin-dependent kinase inhibitor 1B [K06624]
  CDKN1A (101938764): cyclin-dependent kinase inhibitor 1 isoform X2 [K06625]
  PLK1 (101943364): serine/threonine-protein kinase PLK1 [K06631; EC 2.7.11.21]
  MDM2 (101936483): E3 ubiquitin-protein ligase Mdm2 isoform X4 [K06643; EC 2.3.2.27]
  IRS2 (101945214): insulin receptor substrate 2 [K07187]
  IRS4 (101951320): insulin receptor substrate 2 [K07187]
  SLC2A4 (101947700): MFS transporter, SP family, solute carrier family 2 (facilitated glucose transporter), member 4 [K07191]
  PRKAA1 (101941141): 5'-AMP-activated protein kinase catalytic subunit alpha-1 isoform X1 [K07198; EC 2.7.11.31]
  PRKAA2 (101948919): 5'-AMP-activated protein kinase catalytic subunit alpha-2 [K07198; EC 2.7.11.31]
  PRKAB2 (101941080): 5'-AMP-activated protein kinase, regulatory beta subunit [K07199]
  PRKAB1 (101943824): 5'-AMP-activated protein kinase, regulatory beta subunit [K07199]
  PRKAG1 (101934012): 5'-AMP-activated protein kinase, regulatory gamma subunit [K07200]
  PRKAG3 (101943694): 5'-AMP-activated protein kinase, regulatory gamma subunit [K07200]
  PRKAG2 (101951703): 5'-AMP-activated protein kinase, regulatory gamma subunit [K07200]
  FOXO1 (101940772): forkhead box protein O1 [K07201]
  IKBKB (101945515): inhibitor of nuclear factor kappa-B kinase subunit beta [K07209; EC 2.7.11.10]
  STK11 (101950526): serine/threonine-protein kinase 11 [K07298; EC 2.7.11.1]
  KRAS (101940651): GTPase KRas isoform X1 [K07827]
  101951310: GTPase HRas-like isoform X1 [K07827]
  NRAS (101949923): GTPase NRas [K07828]
  ATG12 (101940658): ubiquitin-like protein ATG12 [K08336]
  GABARAPL1 (101938292): gamma-aminobutyric acid receptor-associated protein-like 1 [K08341]
  GABARAPL2 (101938520): gamma-aminobutyric acid receptor-associated protein-like 2 isoform X1 [K08341]
  GABARAP (135976058): gamma-aminobutyric acid receptor-associated protein [K08341]
  PLK2 (101952802): serine/threonine-protein kinase PLK2 isoform X1 [K08861; EC 2.7.11.21]
  PLK3 (101932718): serine/threonine-protein kinase PLK3 [K08862; EC 2.7.11.21]
  PLK4 (101932834): serine/threonine-protein kinase PLK4 isoform X1 [K08863; EC 2.7.11.21]
  CSNK1E (101943127): LOW QUALITY PROTEIN: casein kinase I [K08960; EC 2.7.11.1]
  FOXG1 (101946506): forkhead box protein G1 [K09385]
  FOXO3 (101940984): forkhead box protein O3 isoform X1 [K09408]
  CCNG2 (101941956): cyclin-G2 isoform X1 [K10146]
  FBXO25 (101935624): F-box protein 25/32 [K10305]
  FBXO32 (101937902): F-box protein 25/32 [K10305]
  RAG1 (101945962): V(D)J recombination-activating protein 1 [K10628; EC 2.3.2.27]
  RAG2 (101953357): recombination-activating protein 2 [K10988]
  SIRT1 (101935658): NAD-dependent protein deacetylase sirtuin-1 isoform X1 [K11411; EC 2.3.1.286]
  SETD7 (101930966): histone-lysine N-methyltransferase SETD7 isoform X1 [K11431; EC 2.1.1.364]
  PRMT1 (101942145): protein arginine N-methyltransferase 1 [K11434; EC 2.1.1.319]
  USP7 (101934793): ubiquitin carboxyl-terminal hydrolase 7 [K11838; EC 3.4.19.12]
  FOXO4 (101953674): LOW QUALITY PROTEIN: forkhead box protein O4 [K12358]
  SGK1 (101936659): serum/glucocorticoid-regulated kinase 1 [K13302; EC 2.7.11.1]
  SGK2 (101941483): serum/glucocorticoid-regulated kinase 2 [K13303; EC 2.7.11.1]
  SGK3 (101950370): serum/glucocorticoid-regulated kinase 3 [K13304; EC 2.7.11.1]
  TGFB1 (101937891): transforming growth factor beta-1 proprotein [K13375]
  TGFB2 (101945771): transforming growth factor beta-2 proprotein [K13376]
  TGFB3 (101941121): transforming growth factor beta-3 proprotein [K13377]
  HOMER2 (101935866): homer [K15010]
  HOMER3 (101935944): homer [K15010]
  HOMER1 (101937045): homer [K15010]
  BNIP3 (101935584): BCL2/adenovirus E1B 19 kDa protein-interacting protein 3 [K15464]
  BCL6 (101953180): B-cell lymphoma 6 protein isoform X1 [K15618]
  IRS1 (101931522): insulin receptor substrate 1 [K16172]
  RBL2 (101945444): LOW QUALITY PROTEIN: retinoblastoma-like protein 2 [K16332]
  BCL2L11 (101936011): Bcl-2-like protein 11 [K16341]
  KLF2 (101931892): Krueppel-like factor 2 isoform X2 [K17845]
  FOXO6 (101936422): forkhead box protein O6 [K17847]
  AGAP2 (101944831): arf-GAP with GTPase, ANK repeat and PH domain-containing protein 2 isoform X1 [K17848]
  CCNB2 (101949268): G2/mitotic-specific cyclin-B2 isoform X1 [K21770]
  CCNB3 (101939952): G2/mitotic-specific cyclin-B3 [K21771]
  SMAD3 (101949856): mothers against decapentaplegic homolog 3 isoform X1 [K23605]
  DEPP1 (101936316): protein DEPP1 [K27679]
